Organism: Cupriavidus necator N-1, genome GCF_000219215.1 (Betaproteobacteria); 7 of 8 orthologous groups of one pathway present.

- UbiE, Ubiquinone/menaquinone biosynthesis C-methylase UbiE/MenG (COG2226): CNE_RS00250 (WP_013955149.1, 296 aa), CNE_RS01015 (WP_013955295.1, 203 aa), CNE_RS01755 (WP_193351035.1, 317 aa), CNE_RS02290 (WP_013955533.1, 243 aa), CNE_RS03085 (WP_013955679.1, 259 aa), CNE_RS03565 (WP_013955778.1, 244 aa), CNE_RS09040 (WP_013956826.1, 275 aa), CNE_RS11550 (WP_013957304.1, 266 aa), CNE_RS20645 (WP_013952217.1, 274 aa), CNE_RS28780 (WP_013953817.1, 256 aa), CNE_RS30940 (WP_013958645.1, 287 aa), CNE_RS31095 (WP_013958680.1, 282 aa), CNE_RS40400 (WP_013959784.1, 409 aa)
- CypX, Cytochrome P450 (COG2124; EC 1.14.14.46): CNE_RS22825 (WP_013952645.1, 1095 aa), CNE_RS24180 (WP_013952910.1, 780 aa), CNE_RS29565 (WP_041228742.1, 376 aa), CNE_RS32115 (WP_013958908.1, 420 aa), CNE_RS34165 (WP_013959320.1, 430 aa), CNE_RS34310 (WP_013959349.1, 432 aa), CNE_RS34390 (WP_041229294.1, 429 aa)
- BioF, 7-keto-8-aminopelargonate synthetase (COG0156; EC 2.3.1.47): CNE_RS00855 (WP_013955266.1, 404 aa), CNE_RS20225 (WP_013952137.1, 430 aa), CNE_RS21855 (WP_013952450.1, 399 aa), CNE_RS25965 (WP_013953265.1, 373 aa), CNE_RS34295 (WP_013959346.1, 404 aa)
- BioA, Adenosylmethionine-8-amino-7-oxononanoate aminotransferase (COG0161; EC 2.6.1.62): CNE_RS00850 (WP_193351033.1, 470 aa), CNE_RS01390 (WP_013955366.1, 443 aa), CNE_RS08465 (WP_013956709.1, 467 aa), CNE_RS28270 (WP_013953715.1, 445 aa), CNE_RS34290 (WP_041229073.1, 475 aa)
- BioD, Dethiobiotin synthetase (COG0132; EC 6.3.3.3): CNE_RS00860 (WP_013955267.1, 245 aa), CNE_RS34300 (WP_013959347.1, 245 aa)
- BioB, Biotin synthase (COG0502; EC 2.8.1.6): CNE_RS00865 (WP_013955268.1, 343 aa), CNE_RS34305 (WP_013959348.1, 343 aa)
- BirA2, Biotin-protein ligase (COG0340; EC 6.3.4.15): CNE_RS00625 (WP_041228266.1, 293 aa)
Not found in this genome: BioW (COG1424)

Pathway or system: Biotin biosynthesis.
